FMN biosynthesis in Kitasatospora xanthocidica

Class: Cofactor biosynthesis. Proteins placed by automatic annotation (unreviewed entries).

Sub-pathway: FMN from riboflavin (ATP route)
Step 1 of 1: riboflavin kinase (EC 2.7.1.26); FAD synthase (EC 2.7.7.2). Genes: DR950_19515 (A0A372ZUV8)
  riboflavin + ATP = FMN + ADP + H(+) [RHEA:14357]
  FMN + ATP + H(+) = FAD + diphosphate [RHEA:17237]
